Peptidoglycan recycling in Rubidibacter lacunae KORDI 51-2

Class: Cell wall biogenesis. Proteins placed by automatic annotation (unreviewed entries).

Member: anhydro-N-acetylmuramic acid kinase (EC 2.7.1.170). Genes: anmK (KR51_00021480, U5DL17)
  1,6-anhydro-N-acetyl-beta-muramate + ATP + H2O = N-acetyl-D-muramate 6-phosphate + ADP + H(+) [RHEA:24952]
